Pathway: Nucleotide excision repair - Limihaloglobus sulfuriphilus
KEGG pathway pbas03420
Organism: Limihaloglobus sulfuriphilus (Prokaryotes > Bacteria > Planctomycetota > Limihaloglobus)
The steps and any description are KEGG's general ones. This genome's genes are matched to them by orthology.
Only part of this genome's gene assignments is listed here.
Class: Genetic Information Processing > Replication and repair

Genes:
ligA (SMSP2_02823): DNA ligase [K01972; EC 6.5.1.2]
polA (SMSP2_00747): DNA polymerase I [K02335; EC 2.7.7.7]
pcrA (SMSP2_02300): ATP-dependent DNA helicase PcrA [K03657; EC 5.6.2.4]
uvrA (SMSP2_01026): excinuclease ABC subunit A [K03701]
uvrB (SMSP2_02407): excinuclease ABC subunit B [K03702]
uvrC (SMSP2_01525): excinuclease ABC subunit C [K03703]
mfd (SMSP2_02793): Transcription-repair-coupling factor [K03723; EC 5.6.2.4]
SMSP2_02259: UvsW helicase [K10843; EC 5.6.2.4]
